UDP-alpha-D-xylose biosynthesis in Mariniflexile fucanivorans

Class: Nucleotide-sugar biosynthesis. Proteins placed by automatic annotation (unreviewed entries).

Other members. Genes: EV196_101663 (A0A4R1RRZ0)
